Organism: Mycobacterium dioxanotrophicus. Proteins placed by automatic annotation (unreviewed entries).

Member: phosphatidylglycerol--prolipoprotein diacylglyceryl transferase (EC 2.5.1.145). Genes: lgt (BTO20_17790, A0A1Y0C4Q4)
  L-cysteinyl-[prolipoprotein] + a 1,2-diacyl-sn-glycero-3-phospho-(1'-sn-glycerol) = an S-1,2-diacyl-sn-glyceryl-L-cysteinyl-[prolipoprotein] + sn-glycerol 1-phosphate + H(+) [RHEA:56712]

Pathway: lipoprotein biosynthesis (diacylglyceryl transfer) (protein modification) in Mycobacterium dioxanotrophicus.
